Target: Parp12
Organism: Mus musculus (translated from human by orthology)
Identifier: Q8BZ20
Protein name: Protein mono-ADP-ribosyltransferase PARP12

Regulation collected from pathway and interaction resources:
Myc (Myc proto-oncogene protein) inhibits Parp12 [SPIKE; PMID 17093053]
Ar (Androgen receptor) regulates transcription of Parp12 [HTRIdb; PMID 20610535]
Ezh2 (Histone-lysine N-methyltransferase EZH2) induces transcription of Parp12 [IntAct; PMID 25417162]